FAD biosynthesis in Nakamurella multipartita DSM 44233

Class: Cofactor biosynthesis. Proteins placed by automatic annotation (unreviewed entries).

Sub-pathway: FAD from FMN
Step 1 of 1: FAD synthase (EC 2.7.7.2); riboflavin kinase (EC 2.7.1.26). Genes: Namu_2214 (C8XJC6)
  FMN + ATP + H(+) = FAD + diphosphate [RHEA:17237]
  riboflavin + ATP = FMN + ADP + H(+) [RHEA:14357]
